Coenzyme metabolism > tetrahydrofolate metabolism > tetrahydrofolate deformylase (PURU)
Zea mays, MapMan bin assignment (MapMan store resource 537)

Identifier: 7.5.9
Parent bin: Coenzyme metabolism > tetrahydrofolate metabolism

Genes assigned to this bin (1):
- LOC100286111 (formyltetrahydrofolate deformylase)
